Organism: Paenibacillus polysaccharolyticus. Proteins placed by automatic annotation (unreviewed entries).

Sub-pathway: dUMP from dCTP (dUTP route)
Step 2 of 2: dUTP diphosphatase (EC 3.6.1.23). Genes: dut (SAMN05720606_11729, A0A1G5KVF3)
  dUTP + H2O = dUMP + diphosphate + H(+) [RHEA:10248]

Pathway: dUMP biosynthesis (pyrimidine metabolism) in Paenibacillus polysaccharolyticus.
